# Vesicle trafficking > Golgi-ER retrograde trafficking > vesicle tethering > COG tethering complex > component COG7

Organism: Tarenaya hassleriana
Source: MapMan bin assignment (PLAZA 5.0)

Genes assigned to this bin (1):
- THA.LOC104811522

Identifier: 22.2.3.1.7
Parent bin: Vesicle trafficking > Golgi-ER retrograde trafficking > vesicle tethering > COG tethering complex
